Thiamine biosynthesis in Acetivibrio thermocellus ATCC 27405

Genome GCF_000015865.1 (Clostridia); 7 of 11 orthologous groups present.

- ThiC, 4-amino-2-methyl-5-hydroxymethylpyrimidine (HMP) synthase ThiC (COG0422; EC 4.1.99.17): CTHE_RS03130 (WP_003516504.1, 432 aa)
  5-amino-1-(5-phospho-beta-D-ribosyl)imidazole + S-adenosyl-L-methionine = 4-amino-2-methyl-5-(phosphooxymethyl)pyrimidine + CO + 5'-deoxyadenosine + formate + L-methionine + 3 H(+)
- ThiS, Sulfur carrier protein ThiS (COG2104): CTHE_RS03105 (WP_003516493.1, 66 aa), CTHE_RS13250 (WP_003513091.1, 69 aa)
- ThiE, Thiamine monophosphate synthase (COG0352; EC 2.5.1.3): CTHE_RS03125 (WP_003520957.1, 356 aa)
  (1) 2-[(2R,5Z)-2-carboxy-4-methylthiazol-5(2H)-ylidene]ethyl phosphate + 4-amino-2-methyl-5-(diphosphooxymethyl)pyrimidine + 2 H(+) = thiamine phosphate + CO2 + diphosphate. (2) 2-(2-carboxy-4-methylthiazol-5-yl)ethyl phosphate + 4-amino-2-methyl-5-(diphosphooxymethyl)pyrimidine + 2 H(+) = thiamine phosphate + CO2 + diphosphate. (3) 4-methyl-5-(2-phosphooxyethyl)-thiazole + 4-amino-2-methyl-5-(diphosphooxymethyl)pyrimidine + H(+) = thiamine phosphate + diphosphate
- ThiI, Adenylyl- and sulfurtransferase ThiI (COG0301; EC 2.8.1.4): CTHE_RS05515 (WP_004463512.1, 392 aa)
  [ThiI sulfur-carrier protein]-S-sulfanyl-L-cysteine + a uridine in tRNA + 2 reduced [2Fe-2S]-[ferredoxin] + ATP + H(+) = [ThiI sulfur-carrier protein]-L-cysteine + a 4-thiouridine in tRNA + 2 oxidized [2Fe-2S]-[ferredoxin] + AMP + diphosphate
- ThiG, Thiazole synthase ThiGH, ThiG subunit (COG2022; EC 2.8.1.10): CTHE_RS03110 (WP_003516495.1, 255 aa)
  [ThiS sulfur-carrier protein]-C-terminal-Gly-aminoethanethioate + 2-iminoacetate + 1-deoxy-D-xylulose 5-phosphate = [ThiS sulfur-carrier protein]-C-terminal Gly-Gly + 2-[(2R,5Z)-2-carboxy-4-methylthiazol-5(2H)-ylidene]ethyl phosphate + 2 H2O + H(+)
- ThiH, 2-iminoacetate synthase ThiH (COG1060; EC 4.1.99.19): CTHE_RS03115 (WP_003516497.1, 369 aa), CTHE_RS03405 (WP_003520976.1, 458 aa)
  L-tyrosine + S-adenosyl-L-methionine + NADPH = 2-iminoacetate + 4-methylphenol + 5'-deoxyadenosine + L-methionine + NADP(+)
- ThiN, Thiamine pyrophosphokinase (COG1564; EC 2.7.6.2): CTHE_RS02990 (WP_004463235.1, 212 aa)
  thiamine + ATP = thiamine diphosphate + AMP + H(+)
Not found in this genome: ThiD (COG0351), ThiL (COG0611), ThiM (COG2145), ThiR (COG1992)
